Organism: Halomicroarcula marina DT1, genome GCF_024218775.1 (Euryarchaeota); 13 of 21 orthologous groups of one pathway present.

- SUI1, Translation initiation factor 1 (eIF-1/SUI1) (COG0023): NJQ44_RS03715 (WP_254274306.1, 96 aa)
- Efp, Translation elongation factor P (EF-P)/translation initiation factor 5A (eIF-5A) (COG0231): NJQ44_RS13865 (WP_254271943.1, 126 aa)
- InfA, Translation initiation factor IF-1 (COG0361): NJQ44_RS01635 (WP_254272940.1, 95 aa), NJQ44_RS11845 (WP_256557158.1, 98 aa)
- FusA, Translation elongation factor EF-G, a GTPase (COG0480): NJQ44_RS03365 (WP_254273271.1, 728 aa)
- InfB, Translation initiation factor IF-2, a GTPase (COG0532): NJQ44_RS16285 (WP_254272385.1, 601 aa)
- SUI2, Translation initiation factor 2, alpha subunit (eIF-2alpha) (COG1093): NJQ44_RS07215 (WP_254274011.1, 266 aa)
- GCD2, Translation initiation factor 2B subunit, eIF-2B alpha/beta/delta family (COG1184): NJQ44_RS02760 (WP_254273159.1, 434 aa), NJQ44_RS10875 (WP_254271375.1, 283 aa)
- eRF1, Peptide chain release factor 1 (eRF1) (COG1503): NJQ44_RS14690 (WP_254272104.1, 297 aa), NJQ44_RS16510 (WP_254272427.1, 421 aa)
- GCD7, Translation initiation factor 2, beta subunit (eIF-2beta)/eIF-5 N-terminal domain (COG1601): NJQ44_RS11650 (WP_254271520.1, 134 aa), NJQ44_RS14015 (WP_254271972.1, 203 aa)
- TIF6, Translation initiation factor 6 (eIF-6) (COG1976): NJQ44_RS16725 (WP_254272470.1, 221 aa)
- EFB1, Translation elongation factor EF-1beta (COG2092): NJQ44_RS07645 (WP_254274091.1, 88 aa)
- TEF1, Translation elongation factor EF-1alpha (GTPase) (COG5256): NJQ44_RS03390 (WP_254273276.1, 421 aa)
- GCD11, Translation initiation factor 2, gamma subunit (eIF-2gamma, GTPase) (COG5257): NJQ44_RS01365 (WP_254274363.1, 410 aa)
Not found in this genome: TufA (COG0050), Pth (COG0193), PrfA (COG0216), Tsf (COG0264), InfC (COG0290), PrfB (COG1186), SelB (COG3276), PrfC (COG4108)

Pathway or system: Translation factors.
